Organism: Solanum tuberosum
Source: MapMan bin assignment (Mercator4 v7, UniTato)

6 (1):
Soltu.DM.01G028120

7 (2):
Soltu.DM.10G022510, Soltu.DM.06G003020

Molecular co-chaperone *(AUL1/2/++) (7):
Soltu.DM.06G016990, Soltu.DM.04G034990, Soltu.DM.09G014570, Soltu.DM.02G024910, Sotub09g020890, Soltu.DM.06G033110, Soltu.DM.04G035690

Adaptor protein *(ECA1) (2):
Soltu.DM.04G003250, Soltu.DM.12G020570

Adaptor protein *(ECA2) (2):
Soltu.DM.01G044110, Soltu.DM.11G017030

Cargo adaptor *(Epsin1/2/3) (3):
Soltu.DM.08G014050, Soltu.DM.12G002260, Soltu.DM.11G023730

5 (1):
Soltu.DM.07G003220

Protein *(NECAP) (3):
Soltu.DM.06G001400, Soltu.DM.07G020630, Soltu.DM.09G021340

Auxiliary regulatory protein *(SH3P1/2/3) (4):
Soltu.DM.01G050140, Soltu.DM.02G014380, Soltu.DM.07G009760, Soltu.DM.08G019440

AP-1/AP-2/AP-4 complex stability *(P34) (1):
Soltu.DM.03G003230

MapMan bin: Vesicle trafficking > clathrin coated vesicle machinery > accessory factor activities
Identifier: 22.5.6
Parent bin: Vesicle trafficking > clathrin coated vesicle machinery
Child terms with annotated genes: 22 > 5 > 6 > 6 (1); 22 > 5 > 6 > 7 (2); Vesicle trafficking > clathrin coated vesicle machinery > accessory factor activities > molecular co-chaperone *(AUL1/2/++) (7); Vesicle trafficking > clathrin coated vesicle machinery > accessory factor activities > adaptor protein *(ECA1) (2); Vesicle trafficking > clathrin coated vesicle machinery > accessory factor activities > adaptor protein *(ECA2) (2); Vesicle trafficking > clathrin coated vesicle machinery > accessory factor activities > clathrin cargo adaptor *(Epsin1/2/3) (3); 22 > 5 > 6 > 5 (1); Vesicle trafficking > clathrin coated vesicle machinery > accessory factor activities > accessory protein *(NECAP) (3); Vesicle trafficking > clathrin coated vesicle machinery > accessory factor activities > auxiliary regulatory protein *(SH3P1/2/3) (4); Vesicle trafficking > clathrin coated vesicle machinery > accessory factor activities > AP-1/AP-2/AP-4 complex stability factor *(P34) (1)
